L-leucine biosynthesis in Zostera marina

Class: Amino-acid biosynthesis. Proteins placed by automatic annotation (unreviewed entries).

Sub-pathway: L-leucine from 3-methyl-2-oxobutanoate
Step 1 of 4: 2-isopropylmalate synthase (EC 2.3.3.13). Genes: ZOSMA_44G00990 (A0A0K9P152)
  3-methyl-2-oxobutanoate + acetyl-CoA + H2O = (2S)-2-isopropylmalate + CoA + H(+) [RHEA:21524]
Step 3 of 4: 3-isopropylmalate dehydrogenase (EC 1.1.1.85). Genes: ZOSMA_11G00950 (A0A0K9Q1N2)
  (2R,3S)-3-isopropylmalate + NAD(+) = 4-methyl-2-oxopentanoate + CO2 + NADH [RHEA:32271]

Not placed at a step:
Other members. Genes: ZOSMA_15G01270 (A0A0K9PUS5)
